UMP biosynthesis via salvage pathway in Cyclobacterium marinum DSM 745

Class: Pyrimidine metabolism. Proteins placed by automatic annotation (unreviewed entries).

Other members. Genes: Cycma_1509 (G0J3R5)
